RNA biosynthesis > RNA polymerase II-dependent transcription > transcription initiation > TFIIh basal transcription factor complex > core module > component TFB1
Citrus clementina, MapMan bin assignment (PLAZA 5.0)

Identifier: 15.3.3.5.1.4
Parent bin: RNA biosynthesis > RNA polymerase II-dependent transcription > transcription initiation > TFIIh basal transcription factor complex > core module

Genes assigned to this bin (1):
- LOC18054723 (general transcription and DNA repair factor IIH subunit TFB1-1)
